Organism: Elaeis guineensis
Source: PlantRegMap
Method: promoter scan with the factor's binding motif, no further support

Genes with the motif in their promoter (498):
LOC105032040, LOC105032085, LOC105032087, LOC105032458, LOC105032704, LOC105032732, LOC105032744, LOC105032775, LOC105032778, LOC105032864, LOC105032871, LOC105032874, LOC105032876, LOC105032961, LOC105033023, LOC105033024, LOC105033123, LOC105033159, LOC105033189, LOC105033196, LOC105033230, LOC105033327, LOC105033410, LOC105033585, LOC105033593,
LOC105033604, LOC105033645, LOC105033651, LOC105033694, LOC105033976, LOC105034153, LOC105034154, LOC105034290, LOC105034360, LOC105034369, LOC105034400, LOC105034408, LOC105034540, LOC105034649, LOC105034652, LOC105034671, LOC105034732, LOC105034734, LOC105034868, LOC105034906, LOC105034939, LOC105034998, LOC105035028, LOC105035074, LOC105035082,
LOC105035208, LOC105035239, LOC105035353, LOC105035381, LOC105035430, LOC105035441, LOC105035523, LOC105035570, LOC105035721, LOC105035733, LOC105035761, LOC105035791, LOC105035825, LOC105036157, LOC105036208, LOC105036372, LOC105036505, LOC105036599, LOC105036621, LOC105036623, LOC105036669, LOC105036685, LOC105036744, LOC105036926, LOC105036934,
LOC105037142, LOC105037244, LOC105037339, LOC105037515, LOC105037555, LOC105037572, LOC105037660, LOC105037689, LOC105037718, LOC105037779, LOC105037812, LOC105038101, LOC105038219, LOC105038417, LOC105038606, LOC105038677, LOC105038782, LOC105038801, LOC105038883, LOC105038909, LOC105038929, LOC105038979, LOC105039007, LOC105039029, LOC105039051,
LOC105039059, LOC105039167, LOC105039227, LOC105039231, LOC105039248, LOC105039252, LOC105039283, LOC105039289, LOC105039364, LOC105039443, LOC105039455, LOC105039550, LOC105039562, LOC105039615, LOC105039666, LOC105039764, LOC105039781, LOC105039800, LOC105039803, LOC105039824, LOC105039825, LOC105039910, LOC105039927, LOC105039935, LOC105039947,
LOC105039956, LOC105039986, LOC105040038, LOC105040093, LOC105040231, LOC105040253, LOC105040273, LOC105040279, LOC105040291, LOC105040421, LOC105040498, LOC105040545, LOC105040614, LOC105040624, LOC105040661, LOC105040665, LOC105040681, LOC105040687, LOC105040767, LOC105040807, LOC105040808, LOC105040896, LOC105040900, LOC105040936, LOC105041061,
LOC105041118, LOC105041153, LOC105041202, LOC105041242, LOC105041272, LOC105041294, LOC105041299, LOC105041321, LOC105041380, LOC105041435, LOC105041672, LOC105041679, LOC105041681, LOC105041693, LOC105041755, LOC105041795, LOC105041878, LOC105041903, LOC105041958, LOC105041984, LOC105042007, LOC105042032, LOC105042115, LOC105042116, LOC105042131,
LOC105042213, LOC105042234, LOC105042296, LOC105042301, LOC105042413, LOC105042478, LOC105042486, LOC105042497, LOC105042513, LOC105042563, LOC105042674, LOC105042861, LOC105042897, LOC105042901, LOC105042903, LOC105042954, LOC105042971, LOC105043005, LOC105043171, LOC105043233, LOC105043293, LOC105043440, LOC105043459, LOC105043507, LOC105043510,
LOC105043512, LOC105043551, LOC105043625, LOC105043629, LOC105043762, LOC105043811, LOC105043830, LOC105043833, LOC105043857, LOC105043972, LOC105043994, LOC105044196, LOC105044387, LOC105044503, LOC105044505, LOC105044675, LOC105044725, LOC105044766, LOC105044857, LOC105044921, LOC105044933, LOC105044962, LOC105045084, LOC105045086, LOC105045229,
LOC105045388, LOC105045487, LOC105045496, LOC105045529, LOC105045553, LOC105045705, LOC105045729, LOC105045940, LOC105045943, LOC105045947, LOC105046040, LOC105046078, LOC105046100, LOC105046147, LOC105046194, LOC105046217, LOC105046243, LOC105046446, LOC105046491, LOC105046500, LOC105046630, LOC105046703, LOC105046867, LOC105046911, LOC105046916,
LOC105047031, LOC105047095, LOC105047100, LOC105047136, LOC105047167, LOC105047240, LOC105047264, LOC105047301, LOC105047335, LOC105047364, LOC105047378, LOC105047412, LOC105047424, LOC105047492, LOC105047501, LOC105047518, LOC105047571, LOC105047635, LOC105047706, LOC105047716, LOC105047727, LOC105047759, LOC105047770, LOC105047781, LOC105047798,
LOC105048056, LOC105048059, LOC105048105, LOC105048169, LOC105048170, LOC105048171, LOC105048196, LOC105048202, LOC105048264, LOC105048271, LOC105048479, LOC105048616, LOC105048623, LOC105048669, LOC105048719, LOC105048750, LOC105048783, LOC105048786, LOC105048857, LOC105048966, LOC105049005, LOC105049092, LOC105049107, LOC105049183, LOC105049226,
LOC105049281, LOC105049294, LOC105049401, LOC105049454, LOC105049618, LOC105049620, LOC105049644, LOC105049872, LOC105049935, LOC105049944, LOC105049948, LOC105049963, LOC105050031, LOC105050041, LOC105050062, LOC105050200, LOC105050214, LOC105050222, LOC105050349, LOC105050393, LOC105050526, LOC105050699, LOC105050833, LOC105050900, LOC105050909,
LOC105051035, LOC105051049, LOC105051095, LOC105051161, LOC105051167, LOC105051198, LOC105051337, LOC105051349, LOC105051520, LOC105051528, LOC105051530, LOC105051538, LOC105051573, LOC105051703, LOC105051808, LOC105051843, LOC105051955, LOC105051973, LOC105052072, LOC105052074, LOC105052077, LOC105052085, LOC105052166, LOC105052209, LOC105052240,
LOC105052441, LOC105052528, LOC105052574, LOC105052588, LOC105052617, LOC105052740, LOC105052743, LOC105052773, LOC105052793, LOC105052821, LOC105052841, LOC105053014, LOC105053035, LOC105053102, LOC105053122, LOC105053289, LOC105053356, LOC105053426, LOC105053427, LOC105053435, LOC105053597, LOC105053602, LOC105053650, LOC105053651, LOC105053708,
LOC105053864, LOC105053985, LOC105054033, LOC105054054, LOC105054065, LOC105054080, LOC105054196, LOC105054271, LOC105054323, LOC105054438, LOC105054444, LOC105054446, LOC105054456, LOC105054482, LOC105054504, LOC105054607, LOC105054609, LOC105054647, LOC105054760, LOC105054761, LOC105054798, LOC105054836, LOC105054900, LOC105054972, LOC105055080,
LOC105055169, LOC105055397, LOC105055467, LOC105055636, LOC105055661, LOC105055710, LOC105055907, LOC105055999, LOC105056171, LOC105056307, LOC105056375, LOC105056398, LOC105056399, LOC105056449, LOC105056700, LOC105056724, LOC105056781, LOC105056831, LOC105056832, LOC105056834, LOC105056937, LOC105056939, LOC105056975, LOC105056988, LOC105056992,
LOC105057029, LOC105057247, LOC105057475, LOC105057564, LOC105057578, LOC105057693, LOC105057732, LOC105057756, LOC105057786, LOC105057818, LOC105057893, LOC105057915, LOC105057941, LOC105058009, LOC105058026, LOC105058039, LOC105058051, LOC105058076, LOC105058106, LOC105058112, LOC105058153, LOC105058217, LOC105058241, LOC105058379, LOC105058426,
LOC105058521, LOC105058727, LOC105058776, LOC105058901, LOC105058905, LOC105058951, LOC105059027, LOC105059081, LOC105059163, LOC105059270, LOC105059355, LOC105059588, LOC105059593, LOC105059634, LOC105059680, LOC105059683, LOC105059696, LOC105059760, LOC105059779, LOC105059914, LOC105059965, LOC105060007, LOC105060036, LOC105060048, LOC105060289,
LOC105060412, LOC105060521, LOC105060551, LOC105060580, LOC105060673, LOC105060738, LOC105060747, LOC105060826, LOC105060979, LOC105061111, LOC105061117, LOC105061418, LOC105061448, LOC105061549, ndhG, rps16, TRNAE-CUC, TRNAG-GCC, TRNAG-UCC, TRNAP-AGG, TRNAP-UGG, TRNAT-AGU, TRNAY-GUA

Regulon: LOC105058351 targets
Product: homeobox-leucine zipper protein ATHB-13
